# Mycolic acid biosynthesis - Flavobacterium nackdongense
KEGG pathway fnk00074
Organism: Flavobacterium nackdongense (Prokaryotes > Bacteria > Bacteroidota > Flavobacterium)
Genes are placed on KEGG's reference pathway by orthology. The organism may not use every step.
Class: Metabolism > Lipid metabolism

Mycolic acids are alpha-alkyl, beta-hydroxy long-chain fatty acids, which are essential components of the cell walls of mycobacteria and related bacteria such as Nocardia and Rhodococcus. The structures of mycolic acids are composed of a meromycolic chain and an alpha-branch. Functional groups and carbon chain lengths vary depending on the genus, species and strain levels of bacteria. Corynebacteria also synthesize mycolic acids, called corynomycolic acids, which are shorter and less modified than mycobacterial mycolic acids. In mycobacteria, the biosynthetic pathway starts with de novo synthesis and elongation of fatty acids by FAS I and FAS II, respectively. FAS II products undergo further elongation, desaturation and modification to produce meromycolic acids, while carboxylation of very-long-chain acyl-CoA further elongated by FAS I yields carboxyacyl-CoA (alpha-branch). Mycolic beta-ketoester formed by condensation of the activated meromycolic chain and the carboxylated acyl chain, upon reduction, leads to the mature mycolate, TMM (trehalose monomycolate). Mycolyltransferase (Ag85) then catalyzes the transfer of a mycolate from TMM to the cell wall arabinogalactan and to other TMMs to form mAGP and TDM (trehalose dimycolate), respectively.

## Reactions
* Malonyl-CoA + Acyl-carrier protein => Malonyl-[acyl-carrier protein]. Malonyl-CoA + Acyl-carrier protein <=> CoA + Malonyl-[acyl-carrier protein] (R01626, EC 2.3.1.39). Catalysed by [acyl-carrier-protein] S-malonyltransferase: fabD (E1750_13125).

## Other genes on the map
* E1750_02055: acyl carrier protein [K02078]
* E1750_11855: acyl carrier protein [K02078]
* E1750_10475: acyl-ACP desaturase [K03921; EC 1.14.19.2, 1.14.19.11, 1.14.19.26]
